A KEGG organism pathway
Organism: Thermoflexus hugenholtzii (Prokaryotes > Bacteria > Chloroflexota > Thermoflexus)
Derived from the reference map by orthology, which does not show that the pathway is active here.
Only part of this genome's gene assignments is listed here.

[Reaction sequence 1 (genes listed for only part of it)]
1. D-Fructose 6-phosphate => D-Glucosamine 6-phosphate. L-Glutamine + D-Fructose 6-phosphate <=> L-Glutamate + D-Glucosamine 6-phosphate (R00768, EC 2.6.1.16). Catalysed by glutamine---fructose-6-phosphate transaminase (isomerizing): KNN16_01785, glmS (KNN16_05520).
2. D-Glucosamine 6-phosphate <=> alpha-D-Glucosamine 1-phosphate. Reaction R02060.
3. alpha-D-Glucosamine 1-phosphate => N-Acetyl-alpha-D-glucosamine 1-phosphate. Acetyl-CoA + alpha-D-Glucosamine 1-phosphate <=> CoA + N-Acetyl-alpha-D-glucosamine 1-phosphate (R05332, EC 2.3.1.157). Catalysed by bifunctional UDP-N-acetylglucosamine pyrophosphorylase / glucosamine-1-phosphate N-acetyltransferase: glmU (KNN16_10100).
4. N-Acetyl-alpha-D-glucosamine 1-phosphate => UDP-N-acetyl-alpha-D-glucosamine. UTP + N-Acetyl-alpha-D-glucosamine 1-phosphate <=> Diphosphate + UDP-N-acetyl-alpha-D-glucosamine (R00416, EC 2.7.7.23). Catalysed by bifunctional UDP-N-acetylglucosamine pyrophosphorylase / glucosamine-1-phosphate N-acetyltransferase: glmU.
5. UDP-N-acetyl-alpha-D-glucosamine => UDP-N-acetyl-3-(1-carboxyvinyl)-D-glucosamine. Phosphoenolpyruvate + UDP-N-acetyl-alpha-D-glucosamine <=> UDP-N-acetyl-3-(1-carboxyvinyl)-D-glucosamine + Orthophosphate (R00660, EC 2.5.1.7). Catalysed by UDP-N-acetylglucosamine 1-carboxyvinyltransferase: murA (KNN16_13160).
6. UDP-N-acetyl-3-(1-carboxyvinyl)-D-glucosamine => UDP-N-acetylmuramate. UDP-N-acetylmuramate + NAD+ <=> UDP-N-acetyl-3-(1-carboxyvinyl)-D-glucosamine + NADH + H+ (R03191, EC 1.3.1.98). Catalysed by UDP-N-acetylmuramate dehydrogenase: murB (KNN16_02030). Alternatively: UDP-N-acetylmuramate + NADP+ <=> UDP-N-acetyl-3-(1-carboxyvinyl)-D-glucosamine + NADPH + H+ (R03192, EC 1.3.1.98). Catalysed by UDP-N-acetylmuramate dehydrogenase: murB.

[Further reactions]
- alpha-D-Glucose => alpha-D-Glucose 6-phosphate. ATP + alpha-D-Glucose <=> ADP + alpha-D-Glucose 6-phosphate (R01786, EC 2.7.1.2). Catalysed by glucokinase: KNN16_01865.
- D-Fructose 6-phosphate <=> D-Mannose 6-phosphate. D-Mannose 6-phosphate <=> D-Fructose 6-phosphate (R00772, EC 5.3.1.8). Catalysed by glucose/mannose-6-phosphate isomerase: KNN16_02295.
- alpha-D-Galactose => alpha-D-Galactose 1-phosphate. ATP + alpha-D-Galactose <=> ADP + alpha-D-Galactose 1-phosphate (R01092, EC 2.7.1.6). Catalysed by galactokinase: galK (KNN16_06240).
- UDP-glucose <=> UDP-alpha-D-galactose (R00291, EC 5.1.3.2). Catalysed by UDP-glucose 4-epimerase: KNN16_12150.
- N-Acetyl-D-glucosamine 6-phosphate => D-Glucosamine 6-phosphate. N-Acetyl-D-glucosamine 6-phosphate + H2O <=> D-Glucosamine 6-phosphate + Acetate (R02059, EC 3.5.1.25). Catalysed by N-acetylglucosamine-6-phosphate deacetylase: nagA (KNN16_11840).
- alpha-D-Glucose 6-phosphate <=> beta-D-Fructose 6-phosphate (R02740, EC 5.3.1.9). Catalysed by glucose/mannose-6-phosphate isomerase: KNN16_02295.
- alpha-D-Glucose 6-phosphate <=> D-Fructose 6-phosphate (R13199, EC 5.3.1.9). Catalysed by glucose/mannose-6-phosphate isomerase: KNN16_02295.
- D-Glucose 1-phosphate => dTDP-glucose. dTTP + D-Glucose 1-phosphate <=> Diphosphate + dTDP-glucose (R02328, EC 2.7.7.24). Catalysed by glucose-1-phosphate thymidylyltransferase: KNN16_08920, KNN16_10140.

Name of this pathway: Amino sugar and nucleotide sugar metabolism - Thermoflexus hugenholtzii
KEGG pathway thug00520
Class: Metabolism > Glycan biosynthesis and metabolism
